Pathway: cGMP-PKG signaling pathway - Cavia porcellus (domestic guinea pig)
KEGG pathway cpoc04022
Organism: Cavia porcellus (domestic guinea pig) (Eukaryotes > Animals > Mammals > Rodents)
Derived from the reference map by orthology, which does not show that the pathway is active here.
Class: Environmental Information Processing > Signal transduction

Cyclic GMP (cGMP) is the intracellular second messenger that mediates the action of nitric oxide (NO) and natriuretic peptides (NPs), regulating a broad array of physiologic processes. The elevated intracellular cGMP level exerts its physiological action through two forms of cGMP-dependent protein kinase (PKG), cGMP-regulated phosphodiesterases (PDE2, PDE3) and cGMP-gated cation channels, among which PKGs might be the primary mediator. PKG1 isoform-specific activation of established substrates leads to reduction of cytosolic calcium concentration and/or decrease in the sensitivity of myofilaments to Ca2+ (Ca2+-desensitization), resulting in smooth muscle relaxation. In cardiac myocyte, PKG directly phosphorylates a member of the transient potential receptor canonical channel family, TRPC6, suppressing this nonselective ion channel's Ca2+ conductance, G-alpha-q agonist-induced NFAT activation, and myocyte hypertrophic responses. PKG also opens mitochondrial ATP-sensitive K+ (mitoKATP) channels and subsequent release of ROS triggers cardioprotection.

## Interactions and regulation (reference wiring, genes placed by orthology)
- Agtr1 group (Agtr1, Ednra, Ednrb, Adra1a, Adra1b, Adra1d, Adra2a, Adra2b, Adra2c) activates Gnaq/Gna11 and Gna12/Gna13.
- Agtr1 group indirectly activates Trpc6.
- Gnaq/Gna11 activates Plcb2 group (Plcb2, Plcb3, Plcb4, Plcb1).
- Plcb2 group activates D-myo-Inositol 1,4,5-trisphosphate.
- D-myo-Inositol 1,4,5-trisphosphate activates Itpr1/Itpr2/Itpr3.
- Gna12/Gna13 indirectly activates Rhoa.
- Rhoa activates Rock1/Rock2.
- Rock1/Rock2 inhibits Ppp1ca group (Ppp1ca, Ppp1cc, Ppp1cb, Ppp1r12a) by phosphorylation.
- Ppp1ca group inhibits Myl9 by phosphorylation.
- Ppp3cb group (Ppp3cb, Ppp3cc, Ppp3ca, Ppp3r1, Ppp3r2) activates Nfatc1 group (Nfatc1, Nfatc2, Nfatc3, Nfatc4) by dephosphorylation.
- Nfatc1 group binds Mef2a group (Mef2a, Mef2b, Mef2c, Mef2d) and the complex of Gata4 + Srf.
- Nfatc1 group induces expression of Trpc6.
- Calcium cation activates Calm3 group (Calm3, Calm2, Calml3, Calml4, Calm1, Calml6, 100728625 [CALM], 100729712 [CALM]).
- Calm3 group activates Mylk4/Mylk2/Mylk3.
- Mylk4/Mylk2/Mylk3 activates Myl9 by phosphorylation.
- Nppa activates Npr1.
- Npr1 activates 3',5'-Cyclic GMP.
- 3',5'-Cyclic GMP activates Prkg1/Prkg2, Cnga1/Cngb1 and Pde2a.
- 3',5'-Cyclic GMP inhibits Pde3a/Pde3b.
- Prkg1/Prkg2 activates Slc8a1/Slc8a3/Slc8a2, Atp1a1 group (Atp1a1, Atp1a3, Atp1a2, Atp1b1, Atp1b3, Atp1b4, Atp1b2, Fxyd2, 100729796 [ATP1A]) and Atp2b1 group (Atp2b1, Atp2b4, Atp2b2, Atp2b3).
- Prkg1/Prkg2 indirectly activates Prkce.
- Prkg1/Prkg2 activates Kcnma1 group (Kcnma1, Kcnu1, Kcnmb1, Kcnmb2, Kcnmb3, Kcnmb4), Rgs2/100730069 [RGS2], Gtf2i, Irag1, Pln, Creb1 group (Creb1, Atf2, Atf4, Creb3l2, Creb3l3, Creb3l4, Creb3, Creb3l1, Creb5, Atf6b), Bad, Vasp, Raf1 and Ppp1ca group by phosphorylation.
- Prkg1/Prkg2 inhibits Trpc6, Cacna1c group (Cacna1c, Cacna1d, Cacna1f, Cacna1s) and Plcb2 group by phosphorylation.
- Rgs2/100730069 [RGS2] indirectly inhibits Gnaq/Gna11.
- Kcnma1 group inhibits Cacna1c group.
- Irag1 inhibits Itpr1/Itpr2/Itpr3.
- Pln binds Atp2a2/Atp2a3/Atp2a1.
- Prkce activates Kcnj8.
- Raf1 activates Map2k1/Map2k2 by phosphorylation.
- Map2k1/Map2k2 activates Mapk1/Mapk3 by phosphorylation.
- Nppc activates Npr2.
- Npr2 activates 3',5'-Cyclic GMP.
- Adcy1 group (Adcy1, Adcy2, Adcy3, Adcy4, Adcy5, Adcy6, Adcy7, Adcy8, Adcy9) activates 3',5'-Cyclic AMP.
- Hydrogen peroxide indirectly activates Prkce.
- Prkce inhibits Vdac1 group (Vdac1, Vdac2, Vdac3, Slc25a31, Slc25a5, Slc25a4, Ppif).
- Ins activates Insr.
- Insr activates Irs1/Irs4.
- Irs1/Irs4 activates Pik3cg/Pik3r6/Pik3r5.
- Pik3cg/Pik3r6/Pik3r5 activates Akt1/Akt2/Akt3.
- Akt1/Akt2/Akt3 activates Nos3 by phosphorylation.
- Nos3 activates Nitric oxide.
- Nitric oxide activates Gucy1a1 group (Gucy1a1, Gucy1a2, Gucy1b1, 100720742 [GUCY1B]).
- Gucy1a1 group activates 3',5'-Cyclic GMP.
- Kng1 activates Bdkrb2.
- Bdkrb2 activates Gnai1/Gnai2/Gnai3.
- Gnai1/Gnai2/Gnai3 activates Pik3cg/Pik3r6/Pik3r5.
- Adenosine activates Adora1/Adora3.
- Adora1/Adora3 activates Gnai1/Gnai2/Gnai3.
- Oprd1 activates Gnai1/Gnai2/Gnai3.
- Adrb1/Adrb2/Adrb3 activates Gnai1/Gnai2/Gnai3.
- Gnai1/Gnai2/Gnai3 activates Nos3.

## Genes
- Mylk4 (100721558): myosin light chain kinase family member 4 isoform X1 [K00907; EC 2.7.11.18]
- Mylk2 (100724875): LOW QUALITY PROTEIN: myosin light chain kinase 2, skeletal/cardiac muscle [K00907; EC 2.7.11.18]
- Mylk3 (100728232): myosin light chain kinase 3 isoform X3 [K00907; EC 2.7.11.18]
- Fxyd2 (100730279): sodium/potassium-transporting ATPase subunit gamma isoform X5 [K01538]
- Atp1a1 (100192382): sodium/potassium-transporting ATPase subunit alpha-1 [K01539; EC 7.2.2.13]
- Atp1a3 (100712985): sodium/potassium-transporting ATPase subunit alpha-3 [K01539; EC 7.2.2.13]
- Atp1a2 (100729524): sodium/potassium-transporting ATPase subunit alpha-2 [K01539; EC 7.2.2.13]
- 100729796: LOW QUALITY PROTEIN: sodium/potassium-transporting ATPase subunit alpha-4 [K01539; EC 7.2.2.13]
- Atp1b1 (100135483): sodium/potassium-transporting ATPase subunit beta-1 [K01540]
- Atp1b3 (100135484): sodium/potassium-transporting ATPase subunit beta-3 [K01540]
- Atp1b4 (100713904): protein ATP1B4 isoform X2 [K01540]
- Atp1b2 (100733951): sodium/potassium-transporting ATPase subunit beta-2 [K01540]
- Bad (100734151): bcl2-associated agonist of cell death isoform X2 [K02158]
- Calm3 (100169692): calmodulin [K02183]
- Calm2 (100724214): calmodulin [K02183]
- Calml3 (100728342): calmodulin-like protein 3 [K02183]
- 100728625: calmodulin-4 [K02183]
- 100729712: calmodulin-like [K02183]
- Calml4 (100730149): calmodulin-like protein 4 isoform X1 [K02183]
- Calm1 (100734544): calmodulin-1 [K02183]
- Calml6 (106027819): LOW QUALITY PROTEIN: calmodulin-like protein 6 [K02183]
- Gtf2i (100724513): transcription initiation factor TFII-I [K03121]
- Kng1 (100735583): kininogen-1 isoform X2 [K03898]
- Bdkrb2 (100135486): B2 bradykinin receptor [K03916]
- Adra1a (100135474): alpha-1A adrenergic receptor [K04135]
- Adra1b (100735480): alpha-1B adrenergic receptor [K04136]
- Adra1d (100735770): alpha-1D adrenergic receptor [K04137]
- Adra2a (100135475): adrenergic receptor alpha-2A [K04138]
- Adra2b (100727868): adrenergic receptor alpha-2B [K04139]
- Adra2c (101787589): adrenergic receptor alpha-2C [K04140]
- Adrb1 (100379595): beta-1 adrenergic receptor [K04141]
- Adrb2 (100722663): beta-2 adrenergic receptor [K04142]
- Adrb3 (100135478): beta-3 adrenergic receptor [K04143]
- Agtr1 (100192325): type-1 angiotensin II receptor [K04166]
- Ednra (100723122): LOW QUALITY PROTEIN: endothelin-1 receptor [K04197]
- Ednrb (100725686): LOW QUALITY PROTEIN: endothelin receptor type B [K04198]
- Oprd1 (100733231): delta-type opioid receptor [K04213]
- Adora1 (100135472): adenosine receptor A1 [K04265]
- Adora3 (100725432): adenosine receptor A3 [K04268]
- Gna12 (100726202): guanine nucleotide-binding protein subunit alpha-12 [K04346]
- Ppp3cb (100725315): serine/threonine-protein phosphatase 2B catalytic subunit beta isoform isoform X1 [K04348; EC 3.1.3.16]
- Ppp3cc (100727741): serine/threonine-protein phosphatase 2B catalytic subunit gamma isoform isoform X1 [K04348; EC 3.1.3.16]
- Ppp3ca (100728974): serine/threonine-protein phosphatase 2B catalytic subunit alpha isoform [K04348; EC 3.1.3.16]
- Raf1 (100720110): RAF proto-oncogene serine/threonine-protein kinase isoform X2 [K04366; EC 2.7.11.1]
- Map2k1 (100712888): dual specificity mitogen-activated protein kinase kinase 1 isoform X2 [K04368; EC 2.7.12.2]
- Map2k2 (100728923): dual specificity mitogen-activated protein kinase kinase 2 [K04369; EC 2.7.12.2]
- Mapk1 (100715180): mitogen-activated protein kinase 1 [K04371; EC 2.7.11.24]
- Mapk3 (100725692): mitogen-activated protein kinase 3 [K04371; EC 2.7.11.24]
- Atf4 (100732296): cyclic AMP-dependent transcription factor ATF-4 [K04374]
- Srf (100715998): serum response factor isoform X1 [K04378]
- Nfatc1 (100730044): nuclear factor of activated T-cells, cytoplasmic 1 isoform X4 [K04446]
- Atf2 (100726889): LOW QUALITY PROTEIN: cyclic AMP-dependent transcription factor ATF-2 [K04450]
- Mef2c (100725079): myocyte-specific enhancer factor 2C isoform X1 [K04454]
- Akt1 (100714724): RAC-alpha serine/threonine-protein kinase [K04456; EC 2.7.11.1]
- Akt2 (100719925): RAC-beta serine/threonine-protein kinase [K04456; EC 2.7.11.1]
- Akt3 (100724315): LOW QUALITY PROTEIN: RAC-gamma serine/threonine-protein kinase [K04456; EC 2.7.11.1]
- Rhoa (100733542): transforming protein RhoA [K04513]
- Rock1 (100718968): rho-associated protein kinase 1 [K04514; EC 2.7.11.39]
- Ins (100379579): insulin precursor [K04526]
- Insr (100718484): insulin receptor isoform X1 [K04527; EC 2.7.10.1]
- Gnai1 (100135528): guanine nucleotide-binding protein G(i) subunit alpha-1 [K04630]
- Gnai2 (100135529): guanine nucleotide-binding protein G(i) subunit alpha-2 [K04630]
- Gnai3 (100135530): guanine nucleotide-binding protein G(k) subunit alpha [K04630]
- Gnaq (100714586): guanine nucleotide-binding protein G(q) subunit alpha [K04634]
- Gna11 (100715351): guanine nucleotide-binding protein subunit alpha-11 [K04635]
- Gna13 (100730887): LOW QUALITY PROTEIN: guanine nucleotide-binding protein subunit alpha-13 [K04639]
- Cacna1c (100135490): voltage-dependent L-type calcium channel subunit alpha-1C [K04850]
- Cacna1d (100726255): LOW QUALITY PROTEIN: voltage-dependent L-type calcium channel subunit alpha-1D [K04851]
- Cacna1f (100720484): voltage-dependent L-type calcium channel subunit alpha-1F [K04853]
- Cacna1s (100734741): voltage-dependent L-type calcium channel subunit alpha-1S isoform X1 [K04857]
- Kcnma1 (100728344): calcium-activated potassium channel subunit alpha-1 isoform X1 [K04936]
- Kcnmb1 (100720445): calcium-activated potassium channel subunit beta-1 [K04937]
- Kcnmb2 (100723718): calcium-activated potassium channel subunit beta-2 [K04938]
- Kcnmb3 (100735360): calcium-activated potassium channel subunit beta-3 isoform X2 [K04939]
- Kcnmb4 (100720548): calcium-activated potassium channel subunit beta-4 [K04941]
- Cnga1 (100720884): LOW QUALITY PROTEIN: cGMP-gated cation channel alpha-1 [K04948]
- Cngb1 (100714217): cyclic nucleotide-gated cation channel beta-1 [K04952]
- Itpr1 (100713023): inositol 1,4,5-trisphosphate receptor type 1 isoform X1 [K04958]
- Itpr2 (100717278): LOW QUALITY PROTEIN: inositol 1,4,5-trisphosphate receptor type 2 [K04959]
- Itpr3 (100729184): inositol 1,4,5-trisphosphate receptor type 3 isoform X2 [K04960]
- Trpc6 (100135637): short transient receptor potential channel 6 [K04969]
- Kcnj8 (100379255): ATP-sensitive inward rectifier potassium channel 8 [K05001]
- Kcnu1 (100730592): LOW QUALITY PROTEIN: potassium channel subfamily U member 1 [K05274]
- Slc8a1 (100135620): sodium/calcium exchanger 1 precursor [K05849]
- Slc8a3 (100724486): sodium/calcium exchanger 3 isoform X1 [K05849]
- Slc8a2 (100729052): sodium/calcium exchanger 2 [K05849]
- Atp2b1 (100337638): plasma membrane calcium-transporting ATPase 1 isoform X2 [K05850; EC 7.2.2.10]
- Atp2b4 (100337639): plasma membrane calcium-transporting ATPase 4 isoform X1 [K05850; EC 7.2.2.10]
- Atp2b2 (100728391): plasma membrane calcium-transporting ATPase 2 isoform X1 [K05850; EC 7.2.2.10]
- Atp2b3 (100729216): plasma membrane calcium-transporting ATPase 3 isoform X1 [K05850; EC 7.2.2.10]
- Pln (100721387): cardiac phospholamban [K05852]
- Atp2a2 (100174978): sarcoplasmic/endoplasmic reticulum calcium ATPase 2 [K05853; EC 7.2.2.10]
- Atp2a3 (100174979): sarcoplasmic/endoplasmic reticulum calcium ATPase 3 [K05853; EC 7.2.2.10]
- Atp2a1 (100726234): sarcoplasmic/endoplasmic reticulum calcium ATPase 1 isoform X1 [K05853; EC 7.2.2.10]
- Plcb2 (100714143): 1-phosphatidylinositol 4,5-bisphosphate phosphodiesterase beta-2 isoform X4 [K05858; EC 3.1.4.11]
- Plcb3 (100727662): 1-phosphatidylinositol 4,5-bisphosphate phosphodiesterase beta-3 isoform X1 [K05858; EC 3.1.4.11]
- Plcb4 (100729394): 1-phosphatidylinositol 4,5-bisphosphate phosphodiesterase beta-4 isoform X1 [K05858; EC 3.1.4.11]
- Plcb1 (100730572): 1-phosphatidylinositol 4,5-bisphosphate phosphodiesterase beta-1 isoform X1 [K05858; EC 3.1.4.11]
- Vdac1 (100723897): voltage-dependent anion-selective channel protein 1 [K05862]
- Slc25a31 (100722295): ADP/ATP translocase 4 [K05863]
- Slc25a5 (100722530): ADP/ATP translocase 2 [K05863]
- Slc25a4 (100728327): ADP/ATP translocase 1 [K05863]
- Creb1 (100727326): cyclic AMP-responsive element-binding protein 1 isoform X2 [K05870]
- Ppp3r1 (100721882): calcineurin subunit B type 1 [K06268]
- Ppp3r2 (106027879): calcineurin subunit B type 2 [K06268]
- Ppp1ca (100721697): serine/threonine-protein phosphatase PP1-alpha catalytic subunit [K06269; EC 3.1.3.16]
- Ppp1cc (100728198): serine/threonine-protein phosphatase PP1-gamma catalytic subunit [K06269; EC 3.1.3.16]
- Ppp1cb (100730372): serine/threonine-protein phosphatase PP1-beta catalytic subunit [K06269; EC 3.1.3.16]
- Ppp1r12a (100727982): protein phosphatase 1 regulatory subunit 12A isoform X1 [K06270]
- Vasp (100722137): vasodilator-stimulated phosphoprotein isoform X1 [K06274]
- Prkg1 (100734084): cGMP-dependent protein kinase 1 isoform X3 [K07376; EC 2.7.11.12]
- Adcy1 (100715672): adenylate cyclase type 1 [K08041; EC 4.6.1.1]
- Adcy2 (100731999): adenylate cyclase type 2 isoform X1 [K08042; EC 4.6.1.1]
- Adcy3 (100725667): adenylate cyclase type 3 [K08043; EC 4.6.1.1]
- Adcy4 (100715532): adenylate cyclase type 4 [K08044; EC 4.6.1.1]
- Adcy5 (100714732): adenylate cyclase type 5 isoform X1 [K08045; EC 4.6.1.1]
- Adcy6 (100731224): adenylate cyclase type 6 isoform X1 [K08046; EC 4.6.1.1]
- Adcy7 (100726699): adenylate cyclase type 7 [K08047; EC 4.6.1.1]
- Adcy8 (100722340): adenylate cyclase type 8 isoform X1 [K08048; EC 4.6.1.1]
- Adcy9 (100717226): adenylate cyclase type 9 isoform X2 [K08049; EC 4.6.1.1]
- Creb5 (100719318): cyclic AMP-responsive element-binding protein 5 [K09047]
- Creb3l2 (100713963): cyclic AMP-responsive element-binding protein 3-like protein 2 [K09048]
- Creb3l3 (100728649): cyclic AMP-responsive element-binding protein 3-like protein 3 isoform X5 [K09048]
- Creb3l4 (100729390): cyclic AMP-responsive element-binding protein 3-like protein 4 [K09048]
- Creb3 (100731200): cyclic AMP-responsive element-binding protein 3 [K09048]
- Creb3l1 (100734327): cyclic AMP-responsive element-binding protein 3-like protein 1 [K09048]
- Atf6b (100726957): cyclic AMP-dependent transcription factor ATF-6 beta isoform X1 [K09049]
- Gata4 (100716226): LOW QUALITY PROTEIN: transcription factor GATA-4 [K09183]
- Mef2a (100715067): myocyte-specific enhancer factor 2A isoform X2 [K09260]
- Mef2b (100716341): myocyte-specific enhancer factor 2B [K09261]
- Mef2d (100723951): myocyte-specific enhancer factor 2D isoform X1 [K09262]
- Ppif (100725941): peptidyl-prolyl cis-trans isomerase F, mitochondrial [K09565; EC 5.2.1.8]
- Gucy1a1 (100728275): guanylate cyclase soluble subunit alpha-3 [K12318; EC 4.6.1.2]
- Gucy1a2 (100732121): guanylate cyclase soluble subunit alpha-2 [K12318; EC 4.6.1.2]
- 100720742: guanylate cyclase soluble subunit beta-2-like [K12319; EC 4.6.1.2]
- Gucy1b1 (100723676): guanylate cyclase soluble subunit beta-1 [K12319; EC 4.6.1.2]
- Npr1 (100728832): LOW QUALITY PROTEIN: atrial natriuretic peptide receptor 1 [K12323; EC 4.6.1.2]
- Npr2 (100732021): atrial natriuretic peptide receptor 2 isoform X1 [K12324; EC 4.6.1.2]
- Nppa (100135578): natriuretic peptide A [K12334]
- Nppc (100734369): natriuretic peptide C [K12336]
- Irag1 (100734048): LOW QUALITY PROTEIN: protein MRVI1 [K12337]
- Myl9 (100725728): myosin regulatory light polypeptide 9 [K12755]
- Nos3 (100135577): nitric oxide synthase, endothelial [K13242; EC 1.14.13.39]
- Pde3b (100731540): LOW QUALITY PROTEIN: cGMP-inhibited 3',5'-cyclic phosphodiesterase B [K13296; EC 3.1.4.17]
- Pde5a (100527958): cGMP-specific 3',5'-cyclic phosphodiesterase isoform X1 [K13762; EC 3.1.4.35]
- Vdac2 (100723838): voltage-dependent anion-selective channel protein 2 [K15040]
- Vdac3 (100728777): voltage-dependent anion-selective channel protein 3 isoform X2 [K15041]
- Irs1 (100716939): insulin receptor substrate 1 [K16172]
- Nfatc2 (100722868): nuclear factor of activated T-cells, cytoplasmic 2 [K17332]
- Nfatc3 (100728433): LOW QUALITY PROTEIN: nuclear factor of activated T-cells, cytoplasmic 3 [K17333]
- Nfatc4 (100734178): nuclear factor of activated T-cells, cytoplasmic 4 isoform X2 [K17334]
- Rock2 (100713798): rho-associated protein kinase 2 isoform X1 [K17388; EC 2.7.11.39]
- Irs4 (100717360): insulin receptor substrate 4 [K17446]
- Prkce (100721814): protein kinase C epsilon type [K18050; EC 2.7.11.13]
- Rgs2 (100714786): regulator of G-protein signaling 2 [K18154]
- 100730069: regulator of G-protein signaling 2 [K18154]
- Pde2a (100713716): cGMP-dependent 3',5'-cyclic phosphodiesterase isoform X3 [K18283; EC 3.1.4.17]
- Pde3a (100302667): cGMP-inhibited 3',5'-cyclic phosphodiesterase A [K19021; EC 3.1.4.17]
- Prkg2 (100724794): cGMP-dependent protein kinase 2 isoform X1 [K19477; EC 2.7.11.12]
- Pik3cg (100725386): phosphatidylinositol 4,5-bisphosphate 3-kinase catalytic subunit gamma isoform [K21289; EC 2.7.1.153]
- Pik3r6 (100729521): phosphoinositide 3-kinase regulatory subunit 6 isoform X1 [K21290]
- Pik3r5 (100729793): phosphoinositide 3-kinase regulatory subunit 5 [K21290]
